MapMan bin: Phytohormone action > ethylene
Species: Musa acuminata
Database: MapMan bin assignment (PLAZA 5.0)
Identifier: 11.5
Parent bin: Phytohormone action
Child terms with annotated genes: Phytohormone action > ethylene > biosynthesis (24); Phytohormone action > ethylene > perception and signal transduction (46)

Phytohormone action > ethylene > biosynthesis (24):
Ma01_g07800, Ma01_g11540, Ma02_g10500, Ma03_g27050, Ma04_g01260, Ma04_g24230, Ma04_g27750, Ma04_g31490, Ma04_g35010, Ma04_g35640, Ma04_g37400, Ma05_g08580, Ma05_g09360, Ma06_g02600, Ma06_g14370, Ma06_g14410, Ma06_g14420, Ma06_g14430, Ma06_g34510, Ma07_g19730, Ma08_g01750, Ma09_g19150, Ma10_g16100, Ma10_g27510

Phytohormone action > ethylene > perception and signal transduction (46):
Ma01_g08870, Ma01_g11960, Ma01_g18570, Ma02_g03990, Ma02_g13450, Ma02_g17690, Ma02_g19360, Ma02_g22730, Ma03_g09300, Ma03_g10900, Ma03_g12220, Ma03_g14190, Ma04_g08810, Ma04_g37200, Ma05_g00120, Ma05_g23710, Ma05_g30040, Ma06_g00860, Ma06_g06840, Ma06_g08590, Ma06_g17470, Ma06_g25860, Ma06_g32860, Ma06_g33860, Ma06_g35320,
Ma07_g01290, Ma07_g17960, Ma07_g17970, Ma07_g18840, Ma07_g23150, Ma08_g12900, Ma08_g22320, Ma08_g26350, Ma09_g09950, Ma09_g16910, Ma09_g28310, Ma09_g29140, Ma10_g12970, Ma10_g26870, Ma10_g30400, Ma11_g02040, Ma11_g13050, Ma11_g13160, Ma11_g16580, Ma11_g18980, Ma11_g23440
